Organism: Triticum turgidum
Source: MapMan bin assignment (PLAZA 5.0)

Genes assigned to this bin (3):
- TRITD1Av1G202520
- TRITD2Av1G252400
- TRITD2Bv1G214010

MapMan bin: Solute transport > primary active transport > V-type ATPase complex > peripheral V1 subcomplex > subunit G
Identifier: 24.1.1.2.7
Parent bin: Solute transport > primary active transport > V-type ATPase complex > peripheral V1 subcomplex
